glutaminyl-tRNAgln biosynthesis via transamidation

Organism: Calotropis gigantea
Source: CgiganteaCyc enzyme list, placed on PMN pathways by enzyme name (computationally predicted pathway/genome database)

Identifier: PWY-5921
Pathway class: Aminoacyl-tRNA Charging
Linked pathways: L-glutamate -> L-glutamate Biosynthesis
Evidence in the reference record: computational

Summary (from the reference record of this pathway):
The production of glutaminyl-tRNA-gln can occur in two different ways. In Gram-negative bacteria and in the cytosol of eukaryotic cells, there are separate tRNA synthetases for charging tRNAgln with L-glutamine and tRNAGlu with L-glutamate (see tRNA charging). However, Gram-positive bacteria (such as Bacillus subtilis), archaea and the chloroplasts and mitochondria of eukaryotic cells lack a synthetase for charging tRNAgln with L-glutamine (although in some protists and fungi, it is imported from the cytosol into mitochondria). This results in a misacylation of tRNAgln with L-glutamate by a nondiscriminating glutamyl-tRNAGlx synthetase. A second enzyme, glutamyl-tRNAGln amidotransferase, is used to transamidate the misacylated glutamyl-tRNA(gln) to glutaminyl-tRNA-gln. In [PMID 9342321] and in [PMID 18441100]). Other tRNA-dependent amino acid transformations have been reported for asparaginyl-tRNA, selenocysteinyl-tRNA and formylmethionyl-tRNA (reviewed in [PMID 9048478]).

Reactions in order:
1. a tRNAGln + L-glutamate + ATP => an L-glutamyl-[tRNAGln] + AMP + diphosphate (EC 6.1.1.24; RXN-9386)
   no enzyme is linked to this step in the database
2. ATP + an L-glutamyl-[tRNAGln] => a 5-phosphooxy-L-glutamyl-[tRNAGln] + ADP (RXN-20082)
   no enzyme is linked to this step in the database
3. L-glutamine + H2O => L-glutamate + ammonia + H+ (EC 3.5.1.38, 3.5.1.2; GLUTAMIN-RXN)
   enzyme: glutaminase, encoded by CAL_G005502, CAL_G004742, CAL_G018038, CAL_G000414, CAL_G001384, CAL_G013242, CAL_G014818, CAL_G005170, CAL_G004537, CAL_G012586, CAL_G007025, CAL_G015292, CAL_G001383, CAL_G001385, CAL_G013022, CAL_G005486, CAL_G008466, CAL_G005485, CAL_G013867, CAL_G005675, CAL_G011221, CAL_G004253, CAL_G016810, CAL_G001386, CAL_G004985, CAL_G006596, CAL_G004266, CAL_G006334
4. a 5-phosphooxy-L-glutamyl-[tRNAGln] + ammonium => an L-glutaminyl-[tRNAGln] + phosphate + H+ (RXN-20083)
   no enzyme is linked to this step in the database
   follows step 2

Genes (28): CAL_G005502, CAL_G004742, CAL_G018038, CAL_G000414, CAL_G001384, CAL_G013242, CAL_G014818, CAL_G005170, CAL_G004537, CAL_G012586, CAL_G007025, CAL_G015292, CAL_G001383, CAL_G001385, CAL_G013022, CAL_G005486, CAL_G008466, CAL_G005485, CAL_G013867, CAL_G005675, CAL_G011221, CAL_G004253, CAL_G016810, CAL_G001386, CAL_G004985, CAL_G006596, CAL_G004266, CAL_G006334
